Minicystis-rosea (paromita98/RECONSTRUCTION-OF-GENOME-SCALE-METABOLIC-MODEL): guanosine nucleotides degradation III
Organism: Minicystis rosea
29 reactions and 7 genes.

reaction | equation | compartment | EC | gene rule | PMID
Adenosine 5'-monophosphate phosphohydrolase | H2O + AMP -> Phosphate + Adenosine | cytosol | 3.1.3.5 | - | -
Adenosine:phosphate alpha-D-ribosyltransferase | Phosphate + Adenosine <-> Adenine + Ribose 1-phosphate | cytosol | 2.4.2.1 | NZ_CP016211_1_1709716_1709021 or NZ_CP016211_1_8798448_8799242 | -
Deoxyadenosine:orthophosphate ribosyltransferase | Phosphate + Deoxyadenosine <-> Adenine + deoxyribose-1-phosphate | cytosol | 2.4.2.1 | NZ_CP016211_1_1709716_1709021 or NZ_CP016211_1_8798448_8799242 | -
Deoxyguanosine:orthophosphate ribosyltransferase | Phosphate + Deoxyguanosine <-> Guanine + deoxyribose-1-phosphate | cytosol | 2.4.2.2, 2.4.2.4 | NZ_CP016211_1_1277712_1276417 or NZ_CP016211_1_1709716_1709021 or NZ_CP016211_1_8798448_8799242 | -
Guanine aminohydrolase | H+ + H2O + Guanine -> NH3 + XAN | cytosol | 3.5.4.3 | NZ_CP016211_1_6796744_6797817 | -
hypoxanthine:NAD+ oxidoreductase | H2O + NAD + HYXN <-> H+ + NADH + XAN | cytosol | 1.17.1.4, 1.1.1.204 | NZ_CP016211_1_11431997_11434216 or NZ_CP016211_1_12475762_12473582 or NZ_CP016211_1_14297554_14296148 | -
xanthine:NAD+ oxidoreductase | H2O + NAD + XAN <-> H+ + NADH + Urate | cytosol | 1.17.1.4, 1.1.1.204 | NZ_CP016211_1_11431997_11434216 or NZ_CP016211_1_12475762_12473582 | -
guanosine:phosphate alpha-D-ribosyltransferase | Phosphate + Guanosine <-> Ribose 1-phosphate + Guanine | cytosol | 2.4.2.1 | NZ_CP016211_1_1709716_1709021 or NZ_CP016211_1_8798448_8799242 | -
inosine:phosphate alpha-D-ribosyltransferase | Phosphate + Inosine <-> Ribose 1-phosphate + HYXN | cytosol | 2.4.2.1 | NZ_CP016211_1_1709716_1709021 or NZ_CP016211_1_8798448_8799242 | -
Deoxyinosine:orthophosphate ribosyltransferase | Phosphate + Deoxyinosine <-> HYXN + deoxyribose-1-phosphate | cytosol | 2.4.2.2, 2.4.2.4 | NZ_CP016211_1_1277712_1276417 or NZ_CP016211_1_1709716_1709021 or NZ_CP016211_1_8798448_8799242 | -
deoxyuridine:orthophosphate 2-deoxy-D-ribosyltransferase | Phosphate + Deoxyuridine <-> Uracil + deoxyribose-1-phosphate | cytosol | 2.4.2.2, 2.4.2.4 | NZ_CP016211_1_1277712_1276417 or NZ_CP016211_1_1709716_1709021 or NZ_CP016211_1_8798448_8799242 | -
purine-nucleoside:phosphate ribosyltransferase | Phosphate + Nebularine <-> Ribose 1-phosphate + Purine | cytosol | 2.4.2.1 | NZ_CP016211_1_1709716_1709021 or NZ_CP016211_1_8798448_8799242 | -
Cytidine-5'-monophosphate phosphohydrolase | H2O + CMP -> Phosphate + Cytidine | cytosol | 3.1.3.5 | - | -
Uridine 5'-monophosphate phosphohydrolase | H2O + UMP -> Phosphate + Uridine | cytosol | 3.1.3.5 | - | -
Inosine 5'-monophosphate phosphohydrolase | H2O + IMP -> Phosphate + Inosine | cytosol | 3.1.3.5 | - | -
Guanosine 5'-monophosphate phosphohydrolase | H2O + GMP -> Phosphate + Guanosine | cytosol | 3.1.3.5 | - | -
Thymidylate 5'-phosphohydrolase | H2O + dTMP -> Phosphate + Thymidine | cytosol | 3.1.3.5 | - | -
2'-Deoxycytidine 5'-monophosphate phosphohydrolase | H2O + dCMP -> Phosphate + Deoxycytidine | cytosol | 3.1.3.5 | - | -
2'-Deoxyguanosine 5'-monophosphate phosphohydrolase | H2O + dGMP -> Phosphate + Deoxyguanosine | cytosol | 3.1.3.5 | - | -
2'-Deoxyadenosine 5'-monophosphate phosphohydrolase | H2O + dAMP -> Phosphate + Deoxyadenosine | cytosol | 3.1.3.5 | - | -
2'-Deoxyuridine 5'-monophosphate phosphohydrolase | H2O + dUMP -> Phosphate + Deoxyuridine | cytosol | 3.1.3.5 | - | -
Nicotinamide ribonucleotide phosphohydrolase | H2O + Nicotinamide ribonucleotide -> Phosphate + N-Ribosylnicotinamide | cytosol | 3.1.3.5 | - | -
N-Ribosylnicotinamide:orthophosphate ribosyltransferase | Phosphate + N-Ribosylnicotinamide -> H+ + Nicotinamide + Ribose 1-phosphate | cytosol | 2.4.2.1 | NZ_CP016211_1_1709716_1709021 or NZ_CP016211_1_8798448_8799242 | -
Xanthosine 5'-phosphate phosphohydrolase | H2O + XMP -> Phosphate + Xanthosine | cytosol | 3.1.3.5 | - | -
Xanthosine:orthophosphate ribosyltransferase | Phosphate + Xanthosine -> Ribose 1-phosphate + XAN | cytosol | 2.4.2.1 | NZ_CP016211_1_1709716_1709021 or NZ_CP016211_1_8798448_8799242 | -
Nicotinate D-ribonucleotide phosphohydrolase | H2O + Nicotinate ribonucleotide -> Phosphate + Nicotinate D-ribonucleoside | cytosol | 3.1.3.5 | - | -
Nicotinate D-ribonucleoside:orthophosphate ribosyltransferase | Phosphate + Nicotinate D-ribonucleoside -> H+ + Ribose 1-phosphate + Niacin | cytosol | 2.4.2.1 | NZ_CP016211_1_1709716_1709021 or NZ_CP016211_1_8798448_8799242 | -
5'-ribonucleotide phosphohydrolase | H2O + 5'-Ribonucleotide -> H+ + Phosphate + Ribonucleoside | cytosol | 3.1.3.5 | - | -
5'-nucleotidase (dIMP) | H2O + dIMP -> Phosphate + Deoxyinosine | cytosol | 3.1.3.5 | - | -